A KEGG organism pathway
Organism: Drosophila sechellia (Eukaryotes > Animals > Insects > Diptera)
Genes are placed on KEGG's reference pathway by orthology. The organism may not use every step.

Reaction sequence 1:
1. [Protein]-L-serine => (Xyl)1 (Ser)1. UDP-D-xylose + [Protein]-L-serine <=> UDP + G00154 (R05925, EC 2.4.2.26). Catalysed by protein xylosyltransferase: oxt (6610464).
2. (Xyl)1 (Ser)1 => (Gal)1 (Xyl)1 (Ser)1. UDP-D-galactose + G00154 <=> UDP + G00155 (R05926, EC 2.4.1.133). Catalysed by xylosylprotein 4-beta-galactosyltransferase: beta4GalT7 (6619628).
3. (Gal)1 (Xyl)1 (Ser)1 => (Gal)2 (Xyl)1 (Ser)1. UDP-D-galactose + G00155 <=> UDP + G00156 (R05927, EC 2.4.1.134). Catalysed by galactosylxylosylprotein 3-beta-galactosyltransferase: beta3GalTII (6608207).
4. (Gal)2 (Xyl)1 (Ser)1 => (Gal)2 (GlcA)1 (Xyl)1 (Ser)1. UDP-D-glucuronate + G00156 <=> UDP + G00157 (R05928, EC 2.4.1.135). Catalysed by galactosylgalactosylxylosylprotein 3-beta-glucuronosyltransferase 3: GlcAT-I (6612533).

Reaction sequence 2:
1. (Gal)2 (GlcA)1 (Xyl)1 (Ser)1 => (Gal)2 (GlcA)1 (GlcNAc)1 (Xyl)1 (Ser)1. UDP-N-acetyl-D-glucosamine + G00157 <=> UDP + G00162 (R05930, EC 2.4.1.223). Catalysed by alpha-1,4-N-acetylglucosaminyltransferase EXTL3: botv (6609894).
2. (Gal)2 (GlcA)1 (GlcNAc)1 (Xyl)1 (Ser)1 => (Gal)2 (GlcA)2 (GlcNAc)1 (Xyl)1 (Ser)1. UDP-D-glucuronate + G00162 <=> UDP + G00163 (R05935, EC 2.4.1.225). Catalysed by glucuronyl/N-acetylglucosaminyl transferase EXT1: ttv (6609157); glucuronyl/N-acetylglucosaminyl transferase EXT2: sotv (6609382).
3. (Gal)2 (GlcA)2 (GlcNAc)1 (Xyl)1 (Ser)1 => (Gal)2 (GlcA)2 (GlcNAc)2 (Xyl)1 (Ser)1. UDP-N-acetyl-D-glucosamine + G00163 <=> UDP + G00164 (R05936, EC 2.4.1.224). Catalysed by alpha-1,4-N-acetylglucosaminyltransferase EXTL3: botv.

Further reactions:
G00164 + UDP-D-glucuronate <=> G00165 + UDP (R10138, EC 2.4.1.225). Catalysed by glucuronyl/N-acetylglucosaminyl transferase EXT1: ttv; glucuronyl/N-acetylglucosaminyl transferase EXT2: sotv.
G00165 + UDP-N-acetyl-D-glucosamine <=> G13062 + UDP (R10139, EC 2.4.1.224). Catalysed by glucuronyl/N-acetylglucosaminyl transferase EXT1: ttv; glucuronyl/N-acetylglucosaminyl transferase EXT2: sotv.

Other genes on the map:
sfl (6611030): bifunctional heparan sulfate N-deacetylase/N-sulfotransferase [K02577; EC 3.5.1.-, 2.8.2.8]
Hsepi (6607870): D-glucuronyl C5-epimerase [K01793; EC 5.1.3.17]
Hs2st (6614685): heparin sulfate O-sulfotransferase [K02513; EC 2.8.2.-]
Hs6st (6619013): heparan-sulfate 6-O-sulfotransferase 2 [K02514; EC 2.8.2.-]
Hs3st-B (6614973): heparan sulfate glucosamine 3-O-sulfotransferase 6 [K07809; EC 2.8.2.30]
Hs3st-A (6609847): uncharacterized protein LOC6609847 [K08104; EC 2.8.2.23]

Name of this pathway: Glycosaminoglycan biosynthesis - heparan sulfate / heparin - Drosophila sechellia
KEGG pathway dse00534
Class: Metabolism > Glycan biosynthesis and metabolism

Heparan sulfate (HS) and heparin (Hep) are glycosaminoglycans with repeating disaccharide units that consist of alternating residues of alpha-D-glucosamine (GlcN) and uronic acid, the latter being either beta-D-glucuronic acid (GlcA) or alpha-L-iduronic acid (IdoA). In these sugar residues, sulfation modification may be performed at various positions. Structural studies show that Hep possesses a higher degree of sulfation than HS. The biosynthesis of HS/Hep occurs with the addition of the first GlcNAc residue by EXTL3 glycosyltransferase after completion of tetrasaccharide linkage region attached to serine residue of a core protein. The chain polymeraization is then catalyzed by EXT1 and EXT2 transferases. As the chain polymerizes, HS/Hep undergoes a series of modification reactions including N-deacetylation, N-sulfation, epimerization, and subsequently O-sulfation. As final products of biosynthesis, HS is present in the form of hepran sulfate proteoglycan (HSPG) whereas Hep exists as a sugar chain without a core protein. The proteoglycan families with HS, as well as CS (chondroitin sulfate), DS (dermatan sulfate), and KS (keratan sulfate), are composed of two main types depending on the subcellular locations: cell membrane and extracellular matrix. HS/Hep has been shown to bind to a variety of molecules, such as growth factors, chemokines, morphogens, and extracellular matrix components.

Modules complete in this genome:
Glycosaminoglycan biosynthesis, linkage tetrasaccharide (M00057)
Glycosaminoglycan biosynthesis, heparan sulfate backbone (M00059)
